Organism: Ramlibacter tataouinensis TTB310. Proteins placed by automatic annotation (unreviewed entries).

Sub-pathway: L-homocysteine from S-adenosyl-L-homocysteine
Step 1 of 1: adenosylhomocysteinase (EC 3.13.2.1). Genes: ahcY (Rta_06910, F5XX10)
  S-adenosyl-L-homocysteine + H2O = L-homocysteine + adenosine [RHEA:21708]

Pathway: L-homocysteine biosynthesis (amino-acid biosynthesis) in Ramlibacter tataouinensis TTB310.
